Cysteine and methionine metabolism - Paucimonas lemoignei
KEGG pathway plg00270
Organism: Paucimonas lemoignei (Prokaryotes > Bacteria > Betaproteobacteria > Paucimonas)
Projected from a reference pathway through KEGG orthologs, so not all of it need apply to this organism.
Class: Metabolism > Amino acid metabolism

Cysteine and methionine are sulfur-containing amino acids. Cysteine is synthesized from serine through different pathways in different organism groups. In bacteria and plants, cysteine is converted from serine (via acetylserine) by transfer of hydrogen sulfide. In animals, methionine-derived homocysteine is used as sulfur source and its condensation product with serine (cystathionine) is converted to cysteine. Cysteine is metabolized to pyruvate in multiple routes. Methionine is an essential amino acid, which animals cannot synthesize. In bacteria and plants, methionine is synthesized from aspartate. S-Adenosylmethionine (SAM), synthesized from methionine and ATP, is a methyl group donor in many important transfer reactions including DNA methylation for regulation of gene expression. SAM may also be used to regenerate methionine in the methionine salvage pathway.

Cysteine biosynthesis, serine => cysteine (module M00021, complete in this genome)
1. L-Serine <=> O-Acetyl-L-serine. L-Serine + Acetyl-CoA <=> O-Acetyl-L-serine + CoA (R00586, EC 2.3.1.30). Catalysed by serine O-acetyltransferase: cysE_2 (NCTC10937_05000), cysE_1 (NCTC10937_01350).
2. O-Acetyl-L-serine + Hydrogen sulfide => L-Cysteine. O-Acetyl-L-serine + Hydrogen sulfide <=> L-Cysteine + Acetate (R00897, EC 2.5.1.47). Catalysed by cysteine synthase: cysK (NCTC10937_01591).

Methionine biosynthesis, aspartate => homoserine => methionine (module M00017, partly present)
1. L-Aspartate => 4-Phospho-L-aspartate. ATP + L-Aspartate <=> ADP + 4-Phospho-L-aspartate (R00480, EC 2.7.2.4). Catalysed by aspartate kinase: lysC (NCTC10937_03861).
2. 4-Phospho-L-aspartate => L-Aspartate 4-semialdehyde. L-Aspartate 4-semialdehyde + Orthophosphate + NADP+ <=> 4-Phospho-L-aspartate + NADPH + H+ (R02291, EC 1.2.1.11). Catalysed by aspartate-semialdehyde dehydrogenase: asd (NCTC10937_03316).
3. L-Aspartate 4-semialdehyde <=> L-Homoserine. L-Homoserine + NAD+ <=> L-Aspartate 4-semialdehyde + NADH + H+ (R01773, EC 1.1.1.3). Catalysed by homoserine dehydrogenase: hom (NCTC10937_01407). Alternatively: L-Homoserine + NADP+ <=> L-Aspartate 4-semialdehyde + NADPH + H+ (R01775, EC 1.1.1.3). Catalysed by homoserine dehydrogenase: hom.
4. L-Homoserine <=> O-Succinyl-L-homoserine. Succinyl-CoA + L-Homoserine <=> CoA + O-Succinyl-L-homoserine (R01777, EC 2.3.1.46). Catalysed by homoserine O-acetyltransferase/O-succinyltransferase: metX_1 (NCTC10937_00365), metX_2 (NCTC10937_05025).
5. O-Succinyl-L-homoserine => L-Cystathionine. Reaction R03260. No gene is listed for this step.
6. From the product of step 3: L-Homoserine => O-Phospho-L-homoserine. Reaction R01771. No gene is listed for this step.
7. O-Phospho-L-homoserine => L-Cystathionine. Reaction R13363. No gene is listed for this step.
8. L-Cystathionine => L-Homocysteine. L-Cystathionine + H2O <=> L-Homocysteine + Ammonia + Pyruvate (R01286, EC 4.4.1.13). Catalysed by cysteine-S-conjugate beta-lyase: patB (NCTC10937_02416).
9. L-Homocysteine => L-Methionine. 5-Methyltetrahydrofolate + L-Homocysteine <=> Tetrahydrofolate + L-Methionine (R00946, EC 2.1.1.13). Catalysed by 5-methyltetrahydrofolate--homocysteine methyltransferase: metH (NCTC10937_02520). Alternatively: 5-Methyltetrahydropteroyltri-L-glutamate + L-Homocysteine <=> Tetrahydropteroyltri-L-glutamate + L-Methionine (R04405, EC 2.1.1.14). Catalysed by 5-methyltetrahydropteroyltriglutamate--homocysteine methyltransferase: metE (NCTC10937_03097).

Methionine degradation (module M00035, partly present)
1. L-Methionine => S-Adenosyl-L-methionine. Orthophosphate + Diphosphate + S-Adenosyl-L-methionine <=> ATP + L-Methionine + H2O (R00177, EC 2.5.1.6). Catalysed by S-adenosylmethionine synthetase: metK (NCTC10937_00401).
2. S-Adenosyl-L-methionine => S-Adenosyl-L-homocysteine. Reaction R04858. No gene is listed for this step.
3. S-Adenosyl-L-homocysteine => L-Homocysteine. S-Adenosyl-L-homocysteine + H2O <=> Adenosine + L-Homocysteine (R00192, EC 3.13.2.1). Catalysed by adenosylhomocysteinase: ahcY (NCTC10937_00342).
4. L-Serine + L-Homocysteine => L-Cystathionine. Reaction R01290. No gene is listed for this step.

Further reactions
* 5'-Methylthioadenosine => S-Methyl-5-thio-D-ribose 1-phosphate. 5'-Methylthioadenosine + Orthophosphate <=> Adenine + S-Methyl-5-thio-D-ribose 1-phosphate (R01402, EC 2.4.2.28). Catalysed by purine-nucleoside/S-methyl-5'-thioadenosine phosphorylase / adenosine deaminase: yfiH (NCTC10937_00959).
* S-Methyl-5-thio-D-ribose 1-phosphate <=> S-Methyl-5-thio-D-ribulose 1-phosphate (R04420, EC 5.3.1.23). Catalysed by methylthioribose-1-phosphate isomerase: mtnA (NCTC10937_03989).
* 1,2-Dihydroxy-5-(methylthio)pent-1-en-3-one => 4-Methylthio-2-oxobutanoic acid. 1,2-Dihydroxy-5-(methylthio)pent-1-en-3-one + Oxygen <=> 4-Methylthio-2-oxobutanoic acid + Formate (R07364, EC 1.13.11.54). Catalysed by 1,2-dihydroxy-3-keto-5-methylthiopentene dioxygenase: mtnD (NCTC10937_01837).
* 4-Methylthio-2-oxobutanoic acid => L-Methionine. 4-Methylthio-2-oxobutanoic acid + L-Glutamate <=> L-Methionine + 2-Oxoglutarate (R07396, EC 2.6.1.57). Catalysed by aromatic-amino-acid transaminase: tyrB_2 (NCTC10937_03332), tyrB_1 (NCTC10937_00065).
* 5'-Methylthioadenosine => 5'-S-Methyl-5'-thioinosine. 5'-Methylthioadenosine + H2O <=> 5'-S-Methyl-5'-thioinosine + Ammonia (R09660, EC 3.5.4.31). Catalysed by 5-methylthioadenosine/S-adenosylhomocysteine deaminase: mtaD (NCTC10937_03990).
* 5'-S-Methyl-5'-thioinosine => S-Methyl-5-thio-D-ribose 1-phosphate. 5'-S-Methyl-5'-thioinosine + Orthophosphate <=> Hypoxanthine + S-Methyl-5-thio-D-ribose 1-phosphate (R09668, EC 2.4.2.44). Catalysed by 5'-methylthioinosine phosphorylase: NCTC10937_01954.
* 1,2-Dihydroxy-5-(methylthio)pent-1-en-3-one => 3-(Methylthio)propanoate. 1,2-Dihydroxy-5-(methylthio)pent-1-en-3-one + Oxygen <=> 3-(Methylthio)propanoate + Formate + CO (R07363, EC 1.13.11.53). Catalysed by 1,2-dihydroxy-3-keto-5-methylthiopentene dioxygenase: mtnD.
* S-Inosyl-L-homocysteine => S-Adenosyl-L-homocysteine. S-Adenosyl-L-homocysteine + H2O <=> S-Inosyl-L-homocysteine + Ammonia (R00193, EC 3.5.4.28). Catalysed by 5-methylthioadenosine/S-adenosylhomocysteine deaminase: mtaD.
* L-Homoserine => O-Acetyl-L-homoserine. Acetyl-CoA + L-Homoserine <=> CoA + O-Acetyl-L-homoserine (R01776, EC 2.3.1.31). Catalysed by homoserine O-acetyltransferase/O-succinyltransferase: metX_1, metX_2.
* 2-Oxobutanoate <=> (S)-2-Aminobutanoate. (S)-2-Aminobutanoate + 2-Oxoglutarate <=> 2-Oxobutanoate + L-Glutamate (R10991, EC 2.6.1.42). Catalysed by branched-chain amino acid aminotransferase: ilvE (NCTC10937_01335).
* (S)-2-Aminobutanoate => gamma-L-Glutamyl-L-2-aminobutyrate. ATP + L-Glutamate + (S)-2-Aminobutanoate <=> ADP + Orthophosphate + gamma-L-Glutamyl-L-2-aminobutyrate (R10993, EC 6.3.2.2). Catalysed by glutamate---cysteine ligase: gshA (NCTC10937_00225).
* gamma-L-Glutamyl-L-2-aminobutyrate => Ophthalmate. ATP + gamma-L-Glutamyl-L-2-aminobutyrate + Glycine <=> ADP + Orthophosphate + Ophthalmate (R10994, EC 6.3.2.3). Catalysed by glutathione synthase: gshB (NCTC10937_00334).
* O-Succinyl-L-homoserine => L-Homocysteine. O-Succinyl-L-homoserine + Hydrogen sulfide <=> L-Homocysteine + Succinate (R01288, EC 2.5.1.-). Catalysed by O-succinylhomoserine sulfhydrylase: metZ (NCTC10937_01731).
* L-Cysteine <=> Pyruvate. L-Cysteine + H2O <=> Hydrogen sulfide + Pyruvate + Ammonia (R00782, EC 4.4.1.13). Catalysed by cysteine-S-conjugate beta-lyase: patB.
* Mercaptopyruvate => Pyruvate. Mercaptopyruvate + Thioredoxin <=> Hydrogen sulfide + Pyruvate + Thioredoxin disulfide (R03105, EC 2.8.1.2). Catalysed by thiosulfate/3-mercaptopyruvate sulfurtransferase: sseA (NCTC10937_00400), rhdA (NCTC10937_00742).
* D-Cysteine => Pyruvate. D-Cysteine + H2O <=> Hydrogen sulfide + Ammonia + Pyruvate (R01874, EC 4.4.1.15). Catalysed by D-cysteine desulfhydrase: dcyD (NCTC10937_05001).
* L-Cystine => Thiocysteine. L-Cystine + H2O <=> Pyruvate + Ammonia + Thiocysteine (R02408, EC 4.4.1.13). Catalysed by cysteine-S-conjugate beta-lyase: patB.
* L-Serine => Dehydroalanine. L-Serine <=> Dehydroalanine + H2O (R00590, EC 4.3.1.17). Catalysed by L-serine dehydratase: sdaA (NCTC10937_04420).
* O-Phospho-L-serine <=> 3-Phosphonooxypyruvate. O-Phospho-L-serine + 2-Oxoglutarate <=> 3-Phosphonooxypyruvate + L-Glutamate (R04173, EC 2.6.1.52). Catalysed by phosphoserine aminotransferase: serC (NCTC10937_03986).
* 3-Phosphonooxypyruvate <=> 3-Phospho-D-glycerate. 3-Phospho-D-glycerate + NAD+ <=> 3-Phosphonooxypyruvate + NADH + H+ (R01513, EC 1.1.1.95). Catalysed by D-3-phosphoglycerate dehydrogenase / 2-oxoglutarate reductase: serA_1 (NCTC10937_00476), serA_2 (NCTC10937_03178).
* O-Phospho-L-serine => L-Cysteine. O-Phospho-L-serine + Hydrogen sulfide <=> L-Cysteine + Orthophosphate (R07274, EC 2.5.1.47). Catalysed by cysteine synthase: cysK.
* 1-Aminocyclopropane-1-carboxylate => 2-Oxobutanoate. 1-Aminocyclopropane-1-carboxylate + H2O <=> 2-Oxobutanoate + Ammonia (R00997, EC 3.5.99.7). Catalysed by 1-aminocyclopropane-1-carboxylate deaminase: acdS (NCTC10937_01765).
* O-Acetyl-L-serine => S-Sulfo-L-cysteine. O-Acetyl-L-serine + Thiosulfate <=> S-Sulfo-L-cysteine + Acetate (R03132, EC 2.5.1.144). Catalysed by S-sulfo-L-cysteine synthase (O-acetyl-L-serine-dependent): cysM (NCTC10937_04045).
* L-Methionine S-oxide => L-Methionine. L-Methionine + Thioredoxin disulfide + H2O <=> L-Methionine S-oxide + Thioredoxin (R02025, EC 1.8.4.14). Catalysed by L-methionine (R)-S-oxide reductase: yebR (NCTC10937_03919).

Compounds on the reference map, across all species
S-Adenosyl-L-methionine; S-Adenosyl-L-homocysteine; Pyruvate; L-Alanine; L-Aspartate; Glutathione; Sulfate; L-Serine; L-Methionine; Sulfite; L-Cysteine; 2-Oxobutanoate; L-Homocysteine; 5'-Methylthioadenosine; 3-Phospho-D-glycerate; L-Homoserine; Hydrogen sulfide; Methanethiol; L-Aspartate 4-semialdehyde; L-Cystine; L-Cysteate; 3-Sulfino-L-alanine; D-Cysteine; Mercaptopyruvate; O-Acetyl-L-serine; O-Phospho-L-serine; O-Acetyl-L-homoserine; O-Succinyl-L-homoserine; S-Adenosylmethioninamine; 4-Methylthio-2-oxobutanoic acid; 1-Aminocyclopropane-1-carboxylate; L-Homocystine; Thiocysteine; Dehydroalanine; L-Cystathionine; (S)-2-Aminobutanoate; L-Methionine S-oxide; 4-Phospho-L-aspartate; 5-Methylthio-D-ribose; N-Formylmethionine; 3-Phosphonooxypyruvate; S-Inosyl-L-homocysteine; S-Ribosyl-L-homocysteine; S-Methyl-5-thio-D-ribose 1-phosphate; S-Methyl-5-thio-D-ribulose 1-phosphate; Nicotianamine; Aminoacyl-L-methionine; S-Glutathionyl-L-cysteine; 3-Sulfinylpyruvate; 3-Sulfopyruvate; 3-Mercaptolactate; S-Sulfo-L-cysteine; Ethylene; 3-(Methylthio)propanoate; Sulfur dioxide; 1-Deoxy-D-xylulose 5-phosphate; HSO3-; (S)-3-Sulfolactate; (2R)-3-Sulfolactate; 1,2-Dihydroxy-5-(methylthio)pent-1-en-3-one; 2,3-Diketo-5-methylthiopentyl-1-phosphate; 2-Hydroxy-3-keto-5-methylthiopentenyl-1-phosphate; N-Acyl-L-homoserine lactone; 5'-S-Methyl-5'-thioinosine; gamma-L-Glutamyl-L-2-aminobutyrate; Ophthalmate; S-Methyl-1-thio-D-xylulose 5-phosphate

Modules complete in this genome
* Cysteine biosynthesis, serine => cysteine (M00021)

Related pathways
* Glycolysis / Gluconeogenesis; Alanine, aspartate and glutamate metabolism; Glycine, serine and threonine metabolism; Valine, leucine and isoleucine biosynthesis; Taurine and hypotaurine metabolism; Glutathione metabolism; Pyruvate metabolism; Propanoate metabolism; Pantothenate and CoA biosynthesis; Terpenoid backbone biosynthesis; Sulfur metabolism
